Metabolic network metatlas_HumanGEM of Homo sapiens (Human): one group of reactions.

- (MAR05608): alanine [extracellular region] + Na+ [extracellular region] + tyrosine [cytoplasm] => alanine [cytoplasm] + Na+ [cytoplasm] + tyrosine [extracellular region]. Genes: SLC7A5 or SLC7A6
- (MAR12464): ATP [cytoplasm] + H2O [cytoplasm] + acetaminophen-glutathione-conjugate [cytoplasm] => ADP [cytoplasm] + H+ [cytoplasm] + Pi [cytoplasm] + acetaminophen-glutathione-conjugate [extracellular region]. Genes: ABCC3
- (MAR07730): CoA [lysosome] <=> CoA [cytoplasm]
- (MAR04432): methylimidazoleacetic acid [extracellular region] <=> methylimidazoleacetic acid [cytoplasm]
- (MAR00432): (13Z,16Z)-docosadienoic acid [extracellular region] => (13Z,16Z)-docosadienoic acid [cytoplasm]. Genes: CD36 or FABP4 or FABP5 or FABP6 or FABP7 or FABP9 or FABP3 or FABP2 or FABP1 or FABP12 or SLC27A1 or SLC27A4 or SLC27A6 or SLC27A3
- (MAR12435): ATP [cytoplasm] + H2O [cytoplasm] + 6'-beta-hydroxy-methyl-simvastatin-acid form [cytoplasm] => ADP [cytoplasm] + H+ [cytoplasm] + Pi [cytoplasm] + 6'-beta-hydroxy-methyl-simvastatin-acid form [extracellular region]
- (MAR08870): estradiol-17beta [extracellular region] <=> estradiol-17beta [cytoplasm]
- (MAR03951): Na+ [extracellular region] + sulfite [extracellular region] <=> Na+ [cytoplasm] + sulfite [cytoplasm]
- (MAR04882): uracil [extracellular region] <=> uracil [cytoplasm]. Genes: SLC29A2
- (MAR05768): alanine [cytoplasm] + Na+ [extracellular region] + valine [extracellular region] => alanine [extracellular region] + Na+ [cytoplasm] + valine [cytoplasm]. Genes: SLC7A6
- (MAR00330): lignocerate [extracellular region] => lignocerate [cytoplasm]. Genes: CD36 or FABP4 or FABP5 or FABP6 or FABP7 or FABP9 or FABP3 or FABP2 or FABP1 or FABP12 or SLC27A1 or SLC27A4 or SLC27A6 or SLC27A3
- (MAR11759): ATP [cytoplasm] + etiocholanolone [cytoplasm] + H2O [cytoplasm] => ADP [cytoplasm] + etiocholanolone [extracellular region] + H+ [cytoplasm] + Pi [cytoplasm]. Genes: ABCB1
- (MAR09745): (6Z,9Z)-octadecadienoic acid [lysosome] => (6Z,9Z)-octadecadienoic acid [cytoplasm]
- (MAR06298): cis-aconitate [cytoplasm] + PEP [mitochondrion] <=> cis-aconitate [mitochondrion] + PEP [cytoplasm]. Genes: SLC25A1
- (MAR12762): Losartan-M1 [extracellular region] <=> Losartan-M1 [cytoplasm]
- (MAR01865): 2 Na+ [extracellular region] + taurocholate [extracellular region] => 2 Na+ [cytoplasm] + taurocholate [cytoplasm]. Genes: SLC10A2 or SLC10A1
- (MAR06860): chloride [extracellular region] + 2 Na+ [extracellular region] + trans-4-hydroxy-L-proline [extracellular region] => chloride [cytoplasm] + 2 Na+ [cytoplasm] + trans-4-hydroxy-L-proline [cytoplasm]. Genes: CLTRN and SLC6A20
- (MAR09870): arachidonate [extracellular region] + ATP [cytoplasm] + CoA [cytoplasm] => AMP [cytoplasm] + arachidonyl-CoA [cytoplasm] + PPi [cytoplasm]. Genes: SLC27A1 or SLC27A4
- (MAR12052): GD3 [extracellular region] => GD3 [lysosome]
- (MAR12501): AM4N9 (cyclosporine) [extracellular region] <=> AM4N9 (cyclosporine) [cytoplasm]
- (MAR04854): fumarate [cytoplasm] + succinate [mitochondrion] <=> fumarate [mitochondrion] + succinate [cytoplasm]. Genes: SLC25A10
- (MAR12988): Torasemide-M3 [endoplasmic reticulum] <=> Torasemide-M3 [cytoplasm]
- (MAR01269): 10,11-dihydro-LTB4-CoA [cytoplasm] => 10,11-dihydro-LTB4-CoA [endoplasmic reticulum]
- (MAR07595): chloride [extracellular region] + 2 Na+ [extracellular region] + tryptophan [extracellular region] => chloride [cytoplasm] + 2 Na+ [cytoplasm] + tryptophan [cytoplasm]. Genes: SLC6A14
- (MAR06078): HCO3- [extracellular region] + S-glutathionyl-2-4-dinitrobenzene [extracellular region] + ursodeoxycholate [cytoplasm] <=> HCO3- [cytoplasm] + S-glutathionyl-2-4-dinitrobenzene [cytoplasm] + ursodeoxycholate [extracellular region]. Genes: SLCO1A2 and SLCO1B3
- (MAR05682): Na+ [extracellular region] + phenylalanine [extracellular region] + tryptophan [cytoplasm] => Na+ [cytoplasm] + phenylalanine [cytoplasm] + tryptophan [extracellular region]. Genes: SLC7A6
- (MAR05927): arginine [extracellular region] + methionine [cytoplasm] => arginine [cytoplasm] + methionine [extracellular region]. Genes: SLC7A9 and SLC3A1 and SLC7A6
- (MAR03987): chitobiose [extracellular region] => chitobiose [lysosome]
- (MAR01051): farnesyl-PP [peroxisome] <=> farnesyl-PP [cytoplasm]
- (MAR12855): threo-isomer of fluvastain [extracellular region] <=> threo-isomer of fluvastain [cytoplasm]
- (MAR08927): (1R,2S)-naphthalene 1,2-oxide [extracellular region] <=> (1R,2S)-naphthalene 1,2-oxide [cytoplasm]
- (MAR07192): H+ [extracellular region] + L-Prolinylglycine [extracellular region] => H+ [cytoplasm] + L-Prolinylglycine [cytoplasm]. Genes: SLC15A1
- (MAR05438): glycoursodeoxycholate [extracellular region] + 2 Na+ [extracellular region] => glycoursodeoxycholate [cytoplasm] + 2 Na+ [cytoplasm]. Genes: SLC10A2 or SLC10A1
- (MAR06315): citrulline [cytoplasm] + H+ [mitochondrial membrane] + histidine [mitochondrion] => citrulline [mitochondrion] + H+ [mitochondrion] + histidine [cytoplasm]. Genes: SLC25A2
- (MAR06497/MAR11241): 3-Hydroxyhexadecanoylcarnitine [extracellular region] <=> 3-Hydroxyhexadecanoylcarnitine [cytoplasm]
- (MAR11746): H+ [mitochondrial membrane] + Trans-Delta-2-Heptadecanoic Acid [mitochondrion] => H+ [mitochondrion] + Trans-Delta-2-Heptadecanoic Acid [cytoplasm]. Genes: UCP1
- (MAR10057): phosphatidate-LD-PS pool [Golgi apparatus] <=> phosphatidate-LD-PS pool [cytoplasm]
- (MAR05620): glutamine [extracellular region] + methionine [cytoplasm] + Na+ [extracellular region] => glutamine [cytoplasm] + methionine [extracellular region] + Na+ [cytoplasm]. Genes: SLC7A5 or SLC7A6
- (MAR11334): de-Fuc form of PA6 (wo peptide linkage) [extracellular region] <=> de-Fuc form of PA6 (wo peptide linkage) [cytoplasm]
- (MAR07691): ATP [cytoplasm] + cAMP [cytoplasm] + H2O [cytoplasm] => ADP [cytoplasm] + cAMP [extracellular region] + H+ [cytoplasm] + Pi [cytoplasm]. Genes: ABCC4 or ABCC11 or ABCC5
- (MAR05348): 2-oxobutyrate [cytoplasm] + H+ [cytoplasm] => 2-oxobutyrate [mitochondrion] + H+ [mitochondrion]. Genes: SLC16A1 or SLC16A7 or SLC16A8 or SLC16A3 or SLC16A6 or SLC16A4 or SLC16A5
- (MAR09966): 21-hydroxypregnenolone [extracellular region] <=> 21-hydroxypregnenolone [cytoplasm]
- (MAR05236): HDL [endoplasmic reticulum] => HDL [extracellular region]
- (MAR09890): glycerol [extracellular region] + H2O [extracellular region] <=> glycerol [cytoplasm] + H2O [cytoplasm]. Genes: AQP10 or AQP3 or AQP7 or AQP9
- (MAR12161): ATP [cytoplasm] + H2O [cytoplasm] + 7-Dehydrochenodeoxycholic acid; 7oxo-3alpha-hydroxy-5beta-cholan-24-oic acid [cytoplasm] => ADP [cytoplasm] + H+ [cytoplasm] + Pi [cytoplasm] + 7-Dehydrochenodeoxycholic acid; 7oxo-3alpha-hydroxy-5beta-cholan-24-oic acid [extracellular region]. Genes: ABCC2 or ABCB11 or ABCC3 or ABCC4
- (MAR04063): pyridoxal-phosphate [extracellular region] <=> pyridoxal-phosphate [cytoplasm]
- (MAR07109): benzo[a]pyrene [extracellular region] => benzo[a]pyrene [cytoplasm]
- (MAR12307): 2 Na+ [extracellular region] + ursodeoxycholate [extracellular region] => 2 Na+ [cytoplasm] + ursodeoxycholate [cytoplasm]. Genes: SLC10A2 or SLC10A1
- (MAR08642): se-adenosyl-L-selenohomocysteine [cytoplasm] <=> se-adenosyl-L-selenohomocysteine [nucleus]
- (MAR11682): 1-Myristoylglycerophosphoethanolamine (C14:0 Pe) [extracellular region] => 1-Myristoylglycerophosphoethanolamine (C14:0 Pe) [cytoplasm]
- (MAR06259): prostaglandin A1 [extracellular region] <=> prostaglandin A1 [cytoplasm]. Genes: SLC22A10
- (MAR10409): 10-HETE [cytoplasm] + ATP [cytoplasm] + H2O [cytoplasm] => 10-HETE [extracellular region] + ADP [cytoplasm] + H+ [cytoplasm] + Pi [cytoplasm]
- (MAR08120): pentaglutamyl-folate(THF) [mitochondrion] => pentaglutamyl-folate(THF) [cytoplasm]
- (MAR11968): 12,13-hydroxyoctadec-9(z)-enoate [cytoplasm] + ATP [cytoplasm] + H2O [cytoplasm] => 12,13-hydroxyoctadec-9(z)-enoate [extracellular region] + ADP [cytoplasm] + H+ [cytoplasm] + Pi [cytoplasm]
- (MAR12461): ATP [cytoplasm] + H2O [cytoplasm] + acetaminophen/paracetamol [cytoplasm] => ADP [cytoplasm] + H+ [cytoplasm] + Pi [cytoplasm] + acetaminophen/paracetamol [extracellular region]. Genes: ABCB1
- (MAR01870): ATP [cytoplasm] + H2O [cytoplasm] + taurocholate [cytoplasm] => ADP [cytoplasm] + H+ [cytoplasm] + Pi [cytoplasm] + taurocholate [extracellular region]. Genes: ABCB11 or ABCC3 or ABCC4 or SLC51A or SLC51B or ABCC11
- (MAR12341): ATP [cytoplasm] + H2O [cytoplasm] + 2-hydroxy-atorvastatin-acyl-glucuronide [cytoplasm] => ADP [cytoplasm] + H+ [cytoplasm] + Pi [cytoplasm] + 2-hydroxy-atorvastatin-acyl-glucuronide [extracellular region]. Genes: ABCC2 or ABCB1
- (MAR05918): asparagine [cytoplasm] + lysine [extracellular region] => asparagine [extracellular region] + lysine [cytoplasm]. Genes: SLC7A9 and SLC3A1 and SLC7A6
- (MAR12897): 3'-S-hydroxy-pravastatin-tetranor-CoA [cytoplasm] <=> 3'-S-hydroxy-pravastatin-tetranor-CoA [mitochondrion]
- (MAR05018): (R)-3-hydroxybutanoate [extracellular region] + H+ [extracellular region] => (R)-3-hydroxybutanoate [cytoplasm] + H+ [cytoplasm]. Genes: SLC16A1 or SLC16A7 or SLC16A8 or SLC16A3 or SLC16A6 or SLC16A4 or SLC16A5
- (MAR10383): linoleic-carnitine [extracellular region] <=> linoleic-carnitine [cytoplasm]
- (MAR05784): glutamine [cytoplasm] + Na+ [extracellular region] + threonine [extracellular region] => glutamine [extracellular region] + Na+ [cytoplasm] + threonine [cytoplasm]. Genes: SLC7A6 or SLC1A5
- (MAR05453): Na+ [peroxisome] <=> Na+ [cytoplasm]
- (MAR05944): ornithine [extracellular region] + tryptophan [cytoplasm] => ornithine [cytoplasm] + tryptophan [extracellular region]. Genes: SLC7A9 and SLC3A1 and SLC7A6
- (MAR07739): iodide [cytoplasm] => iodide [extracellular region]. Genes: SLC5A8
- (MAR04976): acetoacetate [extracellular region] + H+ [extracellular region] => acetoacetate [cytoplasm] + H+ [cytoplasm]. Genes: SLC16A1 or SLC16A7 or SLC16A8 or SLC16A3 or SLC16A6 or SLC16A4 or SLC16A5
- (MAR02703): docosanoylcarnitine [cytoplasm] + L-carnitine [mitochondrion] <=> docosanoylcarnitine [mitochondrion] + L-carnitine [cytoplasm]. Genes: SLC25A29 or SLC22A1 or SLC25A20 or SLC22A4 or SLC22A9
- (MAR11617): ATP [cytoplasm] + H2O [cytoplasm] + 1-Hexadecenoylglycerophosphoethanolamine (C16:1 Pe, Delta 9) [cytoplasm] => ADP [cytoplasm] + H+ [cytoplasm] + Pi [cytoplasm] + 1-Hexadecenoylglycerophosphoethanolamine (C16:1 Pe, Delta 9) [extracellular region]. Genes: ATP11A or ATP11C
- (MAR01047): folate [extracellular region] + H2O [cytoplasm] <=> folate [cytoplasm] + H2O [extracellular region]. Genes: SLC19A1
- (MAR05483): alanine [extracellular region] + valine [cytoplasm] <=> alanine [cytoplasm] + valine [extracellular region]. Genes: SLC7A5
- (MAR07823): dCTP [cytoplasm] => dCTP [mitochondrion]
- (MAR09198): urate [extracellular region] => urate [cytoplasm]. Genes: SLC2A9
- (MAR02805): hexadecenoylcarnitine(9) [endoplasmic reticulum] + L-carnitine [cytoplasm] <=> hexadecenoylcarnitine(9) [cytoplasm] + L-carnitine [endoplasmic reticulum]. Genes: SLC22A5
- (MAR05066): threonine [lysosome] => threonine [cytoplasm]. Genes: SLC36A1
- (MAR03013): ATP [cytoplasm] + H2O [cytoplasm] + linoleoyl-CoA [cytoplasm] => ADP [cytoplasm] + H+ [cytoplasm] + linoleoyl-CoA [peroxisome] + Pi [cytoplasm]. Genes: SLC6A8 or PNCK or SRPK3 or ABCD1 or BCAP31 or DUSP9 or IDH3G or L1CAM or PDZD4 or PLXNB3 or SSR4
- (MAR05925): arginine [extracellular region] + glutamine [cytoplasm] => arginine [cytoplasm] + glutamine [extracellular region]. Genes: SLC7A9 and SLC3A1 and SLC7A6
- (MAR09576): 4-hydroxy-2-quinolinecarboxylic acid [extracellular region] + AKG [cytoplasm] <=> 4-hydroxy-2-quinolinecarboxylic acid [cytoplasm] + AKG [extracellular region]. Genes: SLC22A8 or SLC22A6
- (MAR05314): Na+ [extracellular region] + valine [extracellular region] => Na+ [cytoplasm] + valine [cytoplasm]. Genes: SLC6A14 or SLC6A15 or SLC6A19
- (MAR09725): NADP+ [cytoplasm] + NADPH [nucleus] <=> NADP+ [nucleus] + NADPH [cytoplasm]
- (MAR10163): 6-trans-LTB4 [cytoplasm] + ATP [cytoplasm] + H2O [cytoplasm] => 6-trans-LTB4 [extracellular region] + ADP [cytoplasm] + H+ [cytoplasm] + Pi [cytoplasm]
- (MAR00392): 12,15,18,21-tetracosatetraenoic acid [extracellular region] => 12,15,18,21-tetracosatetraenoic acid [cytoplasm]. Genes: CD36 or FABP4 or FABP5 or FABP6 or FABP7 or FABP9 or FABP3 or FABP2 or FABP1 or FABP12 or SLC27A1 or SLC27A4 or SLC27A6 or SLC27A3
- (MAR05978): citrulline [extracellular region] + tyrosine [cytoplasm] => citrulline [cytoplasm] + tyrosine [extracellular region]. Genes: SLC7A9 and SLC3A1 and SLC7A6
- (MAR11737): H+ [mitochondrial membrane] + 7Z,10Z-Hexadecadienoic Acid [mitochondrion] => H+ [mitochondrion] + 7Z,10Z-Hexadecadienoic Acid [cytoplasm]. Genes: UCP1
- (MAR07806): dADP [cytoplasm] + dGDP [mitochondrion] <=> dADP [mitochondrion] + dGDP [cytoplasm]. Genes: SLC25A19
- (MAR05506): proline [extracellular region] + serine [cytoplasm] <=> proline [cytoplasm] + serine [extracellular region]. Genes: SLC7A5
- (MAR05905): histidine [cytoplasm] + isoleucine [extracellular region] + Na+ [extracellular region] => histidine [extracellular region] + isoleucine [cytoplasm] + Na+ [cytoplasm]. Genes: SLC7A6
- (MAR02299): tyrosine [cytoplasm] => tyrosine [mitochondrion]
- (MAR09978): 4-acetamidobutanoate [extracellular region] <=> 4-acetamidobutanoate [cytoplasm]
- (MAR12889): 3'-alpha,5'beta-dihydroxy-pravastatin / 3'-alpha5'beta6'beta-trihydroxy pravastatin [endoplasmic reticulum] <=> 3'-alpha,5'beta-dihydroxy-pravastatin / 3'-alpha5'beta6'beta-trihydroxy pravastatin [cytoplasm]
- (MAR01462): H+ [peroxisome] <=> H+ [cytoplasm]
- (MAR00254): (13Z)-octadecenoic acid [extracellular region] => (13Z)-octadecenoic acid [cytoplasm]. Genes: CD36 or FABP4 or FABP5 or FABP6 or FABP7 or FABP9 or FABP3 or FABP2 or FABP1 or FABP12 or SLC27A1 or SLC27A4 or SLC27A6 or SLC27A3
- (MAR12426): ATP [cytoplasm] + H2O [cytoplasm] + 6'-beta-carboxy-simvastatin-acid form [cytoplasm] => ADP [cytoplasm] + H+ [cytoplasm] + Pi [cytoplasm] + 6'-beta-carboxy-simvastatin-acid form [extracellular region]
- (MAR10484): maltotetraose [extracellular region] <=> maltotetraose [cytoplasm]
- (MAR06871): carnosine [extracellular region] + H+ [extracellular region] => carnosine [cytoplasm] + H+ [cytoplasm]. Genes: SLC15A1
- (MAR12090): 19-hydroxytestosterone [endoplasmic reticulum] <=> 19-hydroxytestosterone [cytoplasm]
- (MAR10746): H+ [extracellular region] + Arginyl-Alanine-Phenylalanine [extracellular region] <=> H+ [cytoplasm] + Arginyl-Alanine-Phenylalanine [cytoplasm]. Genes: SLC15A1 or SLC15A2
- (MAR05940): alanine [cytoplasm] + ornithine [extracellular region] => alanine [extracellular region] + ornithine [cytoplasm]. Genes: SLC7A9 and SLC3A1 and SLC7A6
- (MAR05928): arginine [extracellular region] + tryptophan [cytoplasm] => arginine [cytoplasm] + tryptophan [extracellular region]. Genes: SLC7A9 and SLC3A1 and SLC7A6
- (MAR06059): H+ [extracellular region] + thiamin [extracellular region] => H+ [cytoplasm] + thiamin [cytoplasm]. Genes: SLC19A2 or SLC19A3
- (MAR00123): cholesterol [endoplasmic reticulum] <=> cholesterol [mitochondrion]
- (MAR12270): HCO3- [extracellular region] + Isochenodeoxycholic acid; 3beta,7alpha,12alpha-Trihydroxy-5beta-cholanic acid [cytoplasm] <=> HCO3- [cytoplasm] + Isochenodeoxycholic acid; 3beta,7alpha,12alpha-Trihydroxy-5beta-cholanic acid [extracellular region]. Genes: SLC51A or SLC51B or SLCO1B3 or SLCO1B1
- (MAR08054): nifedipine [extracellular region] <=> nifedipine [cytoplasm]
- (MAR08000): (24R)-24,25-dihydroxycalciol [mitochondrion] => (24R)-24,25-dihydroxycalciol [cytoplasm]
- (MAR11583/MAR11649): PI pool [extracellular region] <=> PI pool [cytoplasm]
- (MAR02789): L-carnitine [endoplasmic reticulum] + tridecanoylcarnitine [cytoplasm] <=> L-carnitine [cytoplasm] + tridecanoylcarnitine [endoplasmic reticulum]. Genes: SLC22A5
- (MAR02667): (9E)-octadecenoylcarnitine [cytoplasm] + L-carnitine [mitochondrion] <=> (9E)-octadecenoylcarnitine [mitochondrion] + L-carnitine [cytoplasm]. Genes: SLC25A29 or SLC22A1 or SLC25A20 or SLC22A4 or SLC22A9
- (MAR12880): 15,31-O-Didesmethyl-tacrolimus [endoplasmic reticulum] <=> 15,31-O-Didesmethyl-tacrolimus [cytoplasm]
- (MAR10483): retinal [extracellular region] <=> retinal [cytoplasm]
- (MAR01719): stearoyl-CoA [peroxisome] <=> stearoyl-CoA [cytoplasm]
- (MAR12234): ATP [cytoplasm] + H2O [cytoplasm] + Glycocholic acid 3-sulfate [cytoplasm] => ADP [cytoplasm] + H+ [cytoplasm] + Pi [cytoplasm] + Glycocholic acid 3-sulfate [extracellular region]. Genes: ABCC2 or ABCG2 or ABCC3 or ABCC4
- (MAR00329): ATP [cytoplasm] + H2O [cytoplasm] + tricosanoic acid [cytoplasm] => ADP [cytoplasm] + H+ [cytoplasm] + Pi [cytoplasm] + tricosanoic acid [extracellular region]. Genes: ABCA1
- (MAR09838): IMP [extracellular region] <=> IMP [cytoplasm]
- (MAR12281): HCO3- [extracellular region] + Lithocholic acid 3-sulfate [cytoplasm] <=> HCO3- [cytoplasm] + Lithocholic acid 3-sulfate [extracellular region]. Genes: SLCO1B3 or SLCO1B1
- (MAR00231): ATP [cytoplasm] + H2O [cytoplasm] + palmitolate [cytoplasm] => ADP [cytoplasm] + H+ [cytoplasm] + palmitolate [extracellular region] + Pi [cytoplasm]. Genes: ABCA1
- (MAR06328): ADP [cytoplasm] + ATP [mitochondrion] <=> ADP [mitochondrion] + ATP [cytoplasm]. Genes: SLC25A4 or SLC25A5 or SLC25A6
- (MAR10013): lithocholate [peroxisome] <=> lithocholate [cytoplasm]
- (MAR01514): 1-acylglycerol-3P pool [extracellular region] <=> 1-acylglycerol-3P pool [cytoplasm]
- (MAR12902): 3-hydroxy-acetaminophen [endoplasmic reticulum] <=> 3-hydroxy-acetaminophen [cytoplasm]
- (MAR05871): citrulline [cytoplasm] + cysteine [extracellular region] + Na+ [extracellular region] => citrulline [extracellular region] + cysteine [cytoplasm] + Na+ [cytoplasm]. Genes: SLC7A6
- (MAR10019): 5(S)-HETE [extracellular region] <=> 5(S)-HETE [cytoplasm]
- (MAR06895): ATP [cytoplasm] + glucose [extracellular region] + H2O [cytoplasm] + 2 Na+ [extracellular region] => ADP [cytoplasm] + glucose [cytoplasm] + H+ [cytoplasm] + 2 Na+ [cytoplasm] + Pi [cytoplasm]. Genes: SLC5A1
- (MAR09642): ADP-ribose-2-phosphate [extracellular region] <=> ADP-ribose-2-phosphate [cytoplasm]
- (MAR10001): Adipic Acid [extracellular region] <=> Adipic Acid [cytoplasm]
- (MAR10977): H+ [extracellular region] + Valyl-Tryptophanyl-Phenylalanine [extracellular region] <=> H+ [cytoplasm] + Valyl-Tryptophanyl-Phenylalanine [cytoplasm]. Genes: SLC15A1 or SLC15A2
- (MAR09584): H+ [extracellular region] + metformin [extracellular region] => H+ [cytoplasm] + metformin [cytoplasm]. Genes: SLC47A2 or SLC47A1
- (MAR12108): dihydroceramide pool [cytoplasm] => dihydroceramide pool [endoplasmic reticulum]
- (MAR06038): formate [extracellular region] + L-lactate [cytoplasm] <=> formate [cytoplasm] + L-lactate [extracellular region]. Genes: SLC16A1 or SLC16A7 or SLC16A8 or SLC16A3 or SLC16A6 or SLC16A4 or SLC16A5
- (MAR11619): ATP [cytoplasm] + H2O [cytoplasm] + 1-Eicosatrienoylglycerophosphoethanolamine (Delta 11, 14, 17), Lpe (20:3) [cytoplasm] => ADP [cytoplasm] + H+ [cytoplasm] + Pi [cytoplasm] + 1-Eicosatrienoylglycerophosphoethanolamine (Delta 11, 14, 17), Lpe (20:3) [extracellular region]. Genes: ATP11A or ATP11C
- (MAR08300): galfucgalacglcgal14acglcgalgluside heparan sulfate [extracellular region] <=> galfucgalacglcgal14acglcgalgluside heparan sulfate [cytoplasm]
- (MAR11880): 26-hydroxycholesterol [cytoplasm] => 26-hydroxycholesterol [extracellular region]
- (MAR06277): cis-aconitate [cytoplasm] + isocitrate [mitochondrion] <=> cis-aconitate [mitochondrion] + isocitrate [cytoplasm]. Genes: SLC25A1
- (MAR06366): deoxyguanosine [extracellular region] <=> deoxyguanosine [cytoplasm]. Genes: SLC29A1 or SLC29A2
- (MAR10972): H+ [extracellular region] + Valyl-Leucyl-Phenylalanine [extracellular region] <=> H+ [cytoplasm] + Valyl-Leucyl-Phenylalanine [cytoplasm]. Genes: SLC15A1 or SLC15A2
- (MAR07700): 3 Na+ [extracellular region] + sulfate [extracellular region] => 3 Na+ [cytoplasm] + sulfate [cytoplasm]. Genes: SLC13A1
- (MAR05576): isoleucine [extracellular region] + threonine [cytoplasm] <=> isoleucine [cytoplasm] + threonine [extracellular region]. Genes: SLC7A5
- (MAR07695): H+ [Golgi apparatus] + Na+ [cytoplasm] <=> H+ [cytoplasm] + Na+ [Golgi apparatus]. Genes: SLC9A7 or SLC9A8
- (MAR10014): 3alpha,12alpha-dihydroxy-5beta-cholanate [cytoplasm] + ATP [cytoplasm] + H2O [cytoplasm] => 3alpha,12alpha-dihydroxy-5beta-cholanate [extracellular region] + ADP [cytoplasm] + H+ [cytoplasm] + Pi [cytoplasm]. Genes: ABCB11 or ABCC3 or ABCC11
- (MAR02080): estrone-3,4-quinone [cytoplasm] <=> estrone-3,4-quinone [mitochondrion]
- (MAR10927): H+ [extracellular region] + Tryptophanyl-Alanyl-Proline [extracellular region] <=> H+ [cytoplasm] + Tryptophanyl-Alanyl-Proline [cytoplasm]. Genes: SLC15A1 or SLC15A2
- (MAR13022): 3-hydroxy S-ibuprofen [endoplasmic reticulum] <=> 3-hydroxy S-ibuprofen [cytoplasm]
- (MAR02386): ATP [cytoplasm] + decanoic acid [cytoplasm] + H2O [cytoplasm] => ADP [cytoplasm] + decanoic acid [extracellular region] + H+ [cytoplasm] + Pi [cytoplasm]. Genes: ABCA1
- (MAR10788): H+ [extracellular region] + Cystyl-Cysteine [extracellular region] <=> H+ [cytoplasm] + Cystyl-Cysteine [cytoplasm]. Genes: SLC15A1 or SLC15A2
- (MAR10755): H+ [extracellular region] + Arginyl-Glycyl-Glycine [extracellular region] <=> H+ [cytoplasm] + Arginyl-Glycyl-Glycine [cytoplasm]. Genes: SLC15A1 or SLC15A2
- (MAR09649): coproporphyrin I [extracellular region] <=> coproporphyrin I [cytoplasm]
- (MAR07862): dGTP [cytoplasm] <=> dGTP [nucleus]
- (MAR08338): VI3NeuAc-nLc6Cer [Golgi apparatus] <=> VI3NeuAc-nLc6Cer [cytoplasm]
- (MAR09672): fatty acid pool [lysosome] => fatty acid pool [cytoplasm]
- (MAR06130): estrone 3-sulfate [extracellular region] + glutathionyl-leukotriene C4 [cytoplasm] + HCO3- [cytoplasm] <=> estrone 3-sulfate [cytoplasm] + glutathionyl-leukotriene C4 [extracellular region] + HCO3- [extracellular region]. Genes: SLCO1B1
- (MAR05113): alanine [cytoplasm] => alanine [mitochondrion]. Genes: SFXN1
- (MAR05603): alanine [extracellular region] + glutamine [cytoplasm] + Na+ [extracellular region] => alanine [cytoplasm] + glutamine [extracellular region] + Na+ [cytoplasm]. Genes: SLC7A6 or SLC1A5
- (MAR05668): Na+ [extracellular region] + tryptophan [extracellular region] + tyrosine [cytoplasm] => Na+ [cytoplasm] + tryptophan [cytoplasm] + tyrosine [extracellular region]. Genes: SLC7A5 or SLC7A6
- (MAR11319): thiamin-P [extracellular region] <=> thiamin-P [cytoplasm]
- (MAR10758): H+ [extracellular region] + Arginyl-Lysyl-Aspartate [extracellular region] <=> H+ [cytoplasm] + Arginyl-Lysyl-Aspartate [cytoplasm]. Genes: SLC15A1 or SLC15A2
- (MAR05056): lysine [lysosome] => lysine [cytoplasm]. Genes: SLC36A1
- (MAR00020): cholesterol-ester pool [endoplasmic reticulum] <=> cholesterol-ester pool [cytoplasm]
- (MAR00025/MAR00030): activation-ppara [cytoplasm] <=> activation-ppara [nucleus]. Genes: CD36 or FABP1 or SLC27A1 or SLC27A1 or SLC27A4 or SCD or ACADM or FADS2 or PNPLA2 or UGT2B4 or ABCA1 or ANGPTL4 or APOA1 or APOA2 or APOA5 or ABCB4 or LPL or ACACA or ACOX1 or ACSL1 or CBX1 or CIDEA or CYP4A11 or CPT1A or CPT2 or DGAT1 or EHHADH or FADS1 or FASN or GPD1 or HMGCS2 or MTTP or PDIA2 or PDK4 or PLIN1 or PLIN2 or PLIN2 or PLTP or PEX11A or SREBF1 or SULT2A1 or SULT2A1 or FAS or G0S2 or GLIPR1 or HMGCS1 or ME1 or NPAS2 or RGL1 or TIAM2 or TNFRSF21 or TRIB3 or TXNRD1
- (MAR06198): HCO3- [extracellular region] + prostaglandin F1alpha [cytoplasm] + S-glutathionyl-ethacrynic acid [extracellular region] <=> HCO3- [cytoplasm] + prostaglandin F1alpha [extracellular region] + S-glutathionyl-ethacrynic acid [cytoplasm]. Genes: SLCO1B1
- (MAR09964): 15-Keto-Prostaglandin F2A [extracellular region] + L-lactate [cytoplasm] <=> 15-Keto-Prostaglandin F2A [cytoplasm] + L-lactate [extracellular region]
- (MAR11646): H+ [extracellular region] + L-3-amino-isobutanoate [extracellular region] <=> H+ [cytoplasm] + L-3-amino-isobutanoate [cytoplasm]
- (MAR05968): histidine [extracellular region] + threonine [cytoplasm] => histidine [cytoplasm] + threonine [extracellular region]. Genes: SLC7A9 and SLC3A1 and SLC7A6
- (MAR07832): dCDP [mitochondrion] + dUTP [cytoplasm] => dCDP [cytoplasm] + dUTP [mitochondrion]. Genes: SLC25A19
- (MAR08880): GD1beta [Golgi apparatus] <=> GD1beta [cytoplasm]
- (MAR07123): 1-nitronaphthalene [extracellular region] => 1-nitronaphthalene [cytoplasm]
- (MAR05344): H+ [peroxisome] + Pi [peroxisome] <=> H+ [cytoplasm] + Pi [cytoplasm]
- (MAR05614): alanine [extracellular region] + Na+ [extracellular region] + threonine [cytoplasm] => alanine [cytoplasm] + Na+ [cytoplasm] + threonine [extracellular region]. Genes: SLC7A6 or SLC1A5 or SLC1A4
- (MAR07857): dTTP [cytoplasm] <=> dTTP [nucleus]
- (MAR05820): cysteine [cytoplasm] + isoleucine [extracellular region] + Na+ [extracellular region] => cysteine [extracellular region] + isoleucine [cytoplasm] + Na+ [cytoplasm]. Genes: SLC7A6
- (MAR12791): Methyl-hydroxy-gliclazide [extracellular region] <=> Methyl-hydroxy-gliclazide [cytoplasm]
- (MAR08602): alpha-pinene-oxide [extracellular region] <=> alpha-pinene-oxide [cytoplasm]
- (MAR05870): cysteine [extracellular region] + histidine [cytoplasm] + Na+ [extracellular region] => cysteine [cytoplasm] + histidine [extracellular region] + Na+ [cytoplasm]. Genes: SLC7A6
- (MAR00791): D-galactosyl-N-acylsphingosine [lysosome] <=> D-galactosyl-N-acylsphingosine [cytoplasm]
- (MAR04277): NH3 [cytoplasm] <=> NH3 [nucleus]
- (MAR05426): acetoacetate [cytoplasm] + pyruvate [mitochondrion] <=> acetoacetate [mitochondrion] + pyruvate [cytoplasm]
- (MAR08593): androsterone [extracellular region] <=> androsterone [cytoplasm]
- (MAR02863): (8Z,11Z,14Z,17Z)-eicosatetraenoylcarnitine [endoplasmic reticulum] + L-carnitine [cytoplasm] <=> (8Z,11Z,14Z,17Z)-eicosatetraenoylcarnitine [cytoplasm] + L-carnitine [endoplasmic reticulum]. Genes: SLC22A5
- (MAR11659): 1-Eicosatrienoylglycerophosphocholine (Delta 11, 14, 17) [extracellular region] => 1-Eicosatrienoylglycerophosphocholine (Delta 11, 14, 17) [cytoplasm]
- (MAR05082): phenylalanine [extracellular region] <=> phenylalanine [cytoplasm]. Genes: (SLC3A2 and SLC7A8) or SLC7A1 or SLC7A2 or SLC7A3 or SLC7A5 or SLC43A1 or SLC43A2 or SLC36A1 or SLC7A7 or SLC16A10
- (MAR10935): H+ [extracellular region] + Tryptophanyl-Glycyl-Leucine [extracellular region] <=> H+ [cytoplasm] + Tryptophanyl-Glycyl-Leucine [cytoplasm]. Genes: SLC15A1 or SLC15A2
- (MAR06392): ATP [cytoplasm] + H2O [cytoplasm] + sulfotaurolithocholate [cytoplasm] => ADP [cytoplasm] + H+ [cytoplasm] + Pi [cytoplasm] + sulfotaurolithocholate [extracellular region]. Genes: ABCC1
- (MAR09912): Na+ [extracellular region] + O-acetylcarnitine [extracellular region] <=> Na+ [cytoplasm] + O-acetylcarnitine [cytoplasm]. Genes: SLC22A5
- (MAR02880): L-carnitine [endoplasmic reticulum] + linoleic-carnitine [cytoplasm] <=> L-carnitine [cytoplasm] + linoleic-carnitine [endoplasmic reticulum]. Genes: SLC22A5
- (MAR11939): L-xylulose [extracellular region] <=> L-xylulose [cytoplasm]
- (MAR05694): glutamine [cytoplasm] + Na+ [extracellular region] + tyrosine [extracellular region] => glutamine [extracellular region] + Na+ [cytoplasm] + tyrosine [cytoplasm]. Genes: SLC7A6
- (MAR07273): G00006 [cytoplasm] => G00006 [endoplasmic reticulum]
- (MAR06154): glutathionyl-leukotriene C4 [extracellular region] + HCO3- [extracellular region] + leukotriene E4 [cytoplasm] <=> glutathionyl-leukotriene C4 [cytoplasm] + HCO3- [cytoplasm] + leukotriene E4 [extracellular region]. Genes: SLCO1B1
- (MAR09915): Na+ [cytoplasm] + octadecenoylcarnitine(5) [cytoplasm] => Na+ [extracellular region] + octadecenoylcarnitine(5) [extracellular region]. Genes: SLC22A5
- (MAR09660): core 5 [extracellular region] <=> core 5 [cytoplasm]
- (MAR11500): 3-Methyl-Glutarate [cytoplasm] => 3-Methyl-Glutarate [extracellular region]
- (MAR05633): alanine [cytoplasm] + Na+ [extracellular region] + serine [extracellular region] => alanine [extracellular region] + Na+ [cytoplasm] + serine [cytoplasm]. Genes: SLC7A6 or SLC1A5 or SLC1A4
- (MAR12968): Midazolam [endoplasmic reticulum] <=> Midazolam [cytoplasm]
- (MAR08490): dCMP [lysosome] <=> dCMP [cytoplasm]
- (MAR11537): 3-Hydroxy-Sebacic Acid [cytoplasm] => 3-Hydroxy-Sebacic Acid [extracellular region]
- (MAR10767): H+ [extracellular region] + Asparaginyl-Cysteinyl-Cysteine [extracellular region] <=> H+ [cytoplasm] + Asparaginyl-Cysteinyl-Cysteine [cytoplasm]. Genes: SLC15A1 or SLC15A2
- (MAR05047): Pi [lysosome] => Pi [cytoplasm]. Genes: SLC25A19
- (MAR05578): arginine [extracellular region] + lysine [cytoplasm] <=> arginine [cytoplasm] + lysine [extracellular region]. Genes: SLC7A5 or SLC3A2 or SLC7A6
- (MAR00770): glucosylceramide pool [extracellular region] <=> glucosylceramide pool [cytoplasm]. Genes: GLTP
- (MAR00286): 2,6-dimethylheptanoyl-carnitine [cytoplasm] <=> 2,6-dimethylheptanoyl-carnitine [mitochondrion]
- (MAR05627): asparagine [cytoplasm] + glutamine [extracellular region] + Na+ [extracellular region] => asparagine [extracellular region] + glutamine [cytoplasm] + Na+ [cytoplasm]. Genes: SLC7A6 or SLC1A5
- (MAR05518): asparagine [extracellular region] + methionine [cytoplasm] <=> asparagine [cytoplasm] + methionine [extracellular region]. Genes: SLC7A5
- (MAR05557): leucine [extracellular region] + proline [cytoplasm] <=> leucine [cytoplasm] + proline [extracellular region]. Genes: SLC7A5
- (MAR10140): anandamide [extracellular region] <=> anandamide [cytoplasm]
- (MAR10156): 5beta-cholestane-3alpha,7alpha,12alpha,24s,25-pentol [extracellular region] + HCO3- [cytoplasm] <=> 5beta-cholestane-3alpha,7alpha,12alpha,24s,25-pentol [cytoplasm] + HCO3- [extracellular region]
- (MAR02400): 10-HETE [extracellular region] + HCO3- [cytoplasm] + S-glutathionyl-ethacrynic acid [cytoplasm] => 10-HETE [cytoplasm] + HCO3- [extracellular region] + S-glutathionyl-ethacrynic acid [extracellular region]. Genes: SLCO1B1
- (MAR01214): 3-oxo-10(S)-hydroxy-octadeca-(6E,8E,12Z)-trienoate [peroxisome] <=> 3-oxo-10(S)-hydroxy-octadeca-(6E,8E,12Z)-trienoate [cytoplasm]
- (MAR12806): oxypurinol [extracellular region] <=> oxypurinol [cytoplasm]. Genes: SLC22A7
- (MAR10843): H+ [extracellular region] + Isolecyl-Prolyl-Lysine [extracellular region] <=> H+ [cytoplasm] + Isolecyl-Prolyl-Lysine [cytoplasm]. Genes: SLC15A1 or SLC15A2
- (MAR11760): 5alpha-androstane-3,17-dione [cytoplasm] + ATP [cytoplasm] + H2O [cytoplasm] => 5alpha-androstane-3,17-dione [extracellular region] + ADP [cytoplasm] + H+ [cytoplasm] + Pi [cytoplasm]. Genes: ABCB1
- (MAR04578): 3-Hydroxy Trans5,8Tetradecadienoyl Coenzyme A [cytoplasm] <=> 3-Hydroxy Trans5,8Tetradecadienoyl Coenzyme A [mitochondrion]. Genes: DBI
- (MAR05628): glutamine [extracellular region] + Na+ [extracellular region] + valine [cytoplasm] => glutamine [cytoplasm] + Na+ [cytoplasm] + valine [extracellular region]. Genes: SLC7A5 or SLC7A6
- (MAR09173): XTP [extracellular region] <=> XTP [cytoplasm]
- (MAR11853): ATP [cytoplasm] + etiocholanolone [endoplasmic reticulum] + H2O [cytoplasm] => ADP [cytoplasm] + etiocholanolone [cytoplasm] + H+ [cytoplasm] + Pi [cytoplasm]
- (MAR01887): chenodiol [extracellular region] + HCO3- [cytoplasm] + S-glutathionyl-2-4-dinitrobenzene [cytoplasm] <=> chenodiol [cytoplasm] + HCO3- [extracellular region] + S-glutathionyl-2-4-dinitrobenzene [extracellular region]. Genes: SLC7A9 or SLCO1A2 or SLCO1B3
- (MAR12171): ATP [cytoplasm] + H2O [cytoplasm] + Cholic acid 3-sulfate [cytoplasm] => ADP [cytoplasm] + H+ [cytoplasm] + Pi [cytoplasm] + Cholic acid 3-sulfate [extracellular region]. Genes: ABCC2 or ABCG2 or ABCC3 or ABCC4
- (MAR04916): CoA [cytoplasm] <=> CoA [nucleus]
- (MAR10840): H+ [extracellular region] + Isolecyl-Aspartate [extracellular region] <=> H+ [cytoplasm] + Isolecyl-Aspartate [cytoplasm]. Genes: SLC15A1 or SLC15A2
- (MAR11718): ATP [cytoplasm] + H2O [cytoplasm] + Sm (D18:1/22:0), Sphingomyelin [cytoplasm] => ADP [cytoplasm] + H+ [cytoplasm] + Pi [cytoplasm] + Sm (D18:1/22:0), Sphingomyelin [extracellular region]. Genes: ABCC1 or ABCB1
- (MAR12089): NH4+ [endoplasmic reticulum] <=> NH4+ [cytoplasm]
- (MAR10370): homogentisate [extracellular region] <=> homogentisate [cytoplasm]
- (MAR06170): HCO3- [extracellular region] + prostaglandin B1 [cytoplasm] + S-glutathionyl-2-4-dinitrobenzene [extracellular region] <=> HCO3- [cytoplasm] + prostaglandin B1 [extracellular region] + S-glutathionyl-2-4-dinitrobenzene [cytoplasm]. Genes: SLCO1B1
- (MAR02734): (11Z,14Z,17Z)-eicosatrienoylcarnitine [cytoplasm] + L-carnitine [mitochondrion] <=> (11Z,14Z,17Z)-eicosatrienoylcarnitine [mitochondrion] + L-carnitine [cytoplasm]. Genes: SLC25A29 or SLC22A1 or SLC25A20 or SLC22A4 or SLC22A9
- (MAR01089): leukotriene E4 [cytoplasm] <=> leukotriene E4 [nucleus]
- (MAR09728): glycogen [extracellular region] <=> glycogen [cytoplasm]
- (MAR06538): 3-Hydroxyoctadecenoyl Coenzyme A [cytoplasm] <=> 3-Hydroxyoctadecenoyl Coenzyme A [mitochondrion]. Genes: DBI
- (MAR11678): 1-Palmitoleoylglycerophosphocholine (Delta 9) [extracellular region] => 1-Palmitoleoylglycerophosphocholine (Delta 9) [cytoplasm]
- (MAR02432): L-carnitine [endoplasmic reticulum] + stearidonic acid [cytoplasm] <=> L-carnitine [cytoplasm] + stearidonic acid [endoplasmic reticulum]
- (MAR05528): asparagine [extracellular region] + tryptophan [cytoplasm] <=> asparagine [cytoplasm] + tryptophan [extracellular region]. Genes: SLC7A5 or ABCA1
- (MAR12176): ATP [cytoplasm] + H2O [cytoplasm] + Chenodeoxycholic acid-24glucuronide, CDCA-24G [cytoplasm] => ADP [cytoplasm] + H+ [cytoplasm] + Pi [cytoplasm] + Chenodeoxycholic acid-24glucuronide, CDCA-24G [extracellular region]. Genes: ABCC2 or ABCB11 or ABCG2 or ABCC3
- (MAR10147): 14,15-EET [cytoplasm] + ATP [cytoplasm] + H2O [cytoplasm] => 14,15-EET [extracellular region] + ADP [cytoplasm] + H+ [cytoplasm] + Pi [cytoplasm]
- (MAR12785): Midazolam [extracellular region] <=> Midazolam [cytoplasm]
- (MAR12060): GM2 [extracellular region] => GM2 [lysosome]
- (MAR02740): 10,13,16,19-docosatetraenoylcarnitine [cytoplasm] + L-carnitine [mitochondrion] <=> 10,13,16,19-docosatetraenoylcarnitine [mitochondrion] + L-carnitine [cytoplasm]. Genes: SLC25A29 or SLC22A1 or SLC25A20 or SLC22A4 or SLC22A9
- (MAR11714): ATP [cytoplasm] + H2O [cytoplasm] + Sm (D18:1/20:1), Sphingomyelin [cytoplasm] => ADP [cytoplasm] + H+ [cytoplasm] + Pi [cytoplasm] + Sm (D18:1/20:1), Sphingomyelin [extracellular region]. Genes: ABCC1 or ABCB1
- (MAR06202): glutathionyl-leukotriene C4 [extracellular region] + HCO3- [extracellular region] + prostaglandin F2beta [cytoplasm] <=> glutathionyl-leukotriene C4 [cytoplasm] + HCO3- [cytoplasm] + prostaglandin F2beta [extracellular region]. Genes: SLCO1B1
- (MAR08878): globoside [extracellular region] <=> globoside [cytoplasm]
- (MAR11308): H+ [extracellular region] + N-acetylneuraminate [extracellular region] => H+ [cytoplasm] + N-acetylneuraminate [cytoplasm]
- (MAR05495): asparagine [extracellular region] + glutamine [cytoplasm] <=> asparagine [cytoplasm] + glutamine [extracellular region]. Genes: SLC7A5
- (MAR03597): cholesterol-ester pool [lysosome] => cholesterol-ester pool [endoplasmic reticulum]
- (MAR08303): galgalfucfucgalacglcgalacglcgal14acglcgalgluside heparan sulfate [Golgi apparatus] <=> galgalfucfucgalacglcgalacglcgal14acglcgalgluside heparan sulfate [cytoplasm]
- (MAR05885): asparagine [extracellular region] + histidine [cytoplasm] + Na+ [extracellular region] => asparagine [cytoplasm] + histidine [extracellular region] + Na+ [cytoplasm]. Genes: SLC7A6
- (MAR10771): H+ [extracellular region] + Asparaginyl-Tyrosyl-Glycine [extracellular region] <=> H+ [cytoplasm] + Asparaginyl-Tyrosyl-Glycine [cytoplasm]. Genes: SLC15A1 or SLC15A2
- (MAR05443): ATP [cytoplasm] + glutathionyl-leukotriene C4 [cytoplasm] + H2O [cytoplasm] => ADP [cytoplasm] + glutathionyl-leukotriene C4 [extracellular region] + H+ [cytoplasm] + Pi [cytoplasm]. Genes: ABCC5
- (MAR09994): Acetyl-Glycine [cytoplasm] <=> Acetyl-Glycine [mitochondrion]
- (MAR00126): 2 chloride [extracellular region] + H2O [cytoplasm] => 2 chloride [cytoplasm] + H2O [extracellular region]. Genes: SLC26A6
- (MAR06125): arachidonate [extracellular region] + HCO3- [cytoplasm] + S-glutathionyl-ethacrynic acid [cytoplasm] <=> arachidonate [cytoplasm] + HCO3- [extracellular region] + S-glutathionyl-ethacrynic acid [extracellular region]. Genes: SLCO1B1
- (MAR09836): 3-phospho-D-glycerate [extracellular region] <=> 3-phospho-D-glycerate [cytoplasm]
- (MAR12888): 2-hydroxy S-ibuprofen-glucuronide [endoplasmic reticulum] <=> 2-hydroxy S-ibuprofen-glucuronide [cytoplasm]
- (MAR04986): taurine [peroxisome] <=> taurine [cytoplasm]. Genes: SLC6A6
- (MAR11289): phenylacetylglycine [cytoplasm] <=> phenylacetylglycine [mitochondrion]
- (MAR05467): glycine [extracellular region] + proline [cytoplasm] <=> glycine [cytoplasm] + proline [extracellular region]. Genes: SLC7A5
- (MAR12835): HCO3- [extracellular region] + rosuvastatin [cytoplasm] <=> HCO3- [cytoplasm] + rosuvastatin [extracellular region]. Genes: SLCO1A2 or SLCO2B1
- (MAR11742): ATP [cytoplasm] + H2O [cytoplasm] + (Z,Z,Z)-7,10,13-Hexadecatrienoic Acid [cytoplasm] => ADP [cytoplasm] + H+ [cytoplasm] + Pi [cytoplasm] + (Z,Z,Z)-7,10,13-Hexadecatrienoic Acid [extracellular region]
- (MAR05823): asparagine [cytoplasm] + isoleucine [extracellular region] + Na+ [extracellular region] => asparagine [extracellular region] + isoleucine [cytoplasm] + Na+ [cytoplasm]. Genes: SLC7A6
- (MAR12970): N-desmethyl-rosuvastatin [endoplasmic reticulum] <=> N-desmethyl-rosuvastatin [cytoplasm]

Group: transport reactions (part 13 of 19)
